FAD biosynthesis in Marinitenerispora sediminis

Class: Cofactor biosynthesis. Proteins placed by automatic annotation (unreviewed entries).

Sub-pathway: FAD from FMN
Step 1 of 1: FAD synthase (EC 2.7.7.2); riboflavin kinase (EC 2.7.1.26). Genes: DEF24_12730 (A0A368T5L0)
  FMN + ATP + H(+) = FAD + diphosphate [RHEA:17237]
  riboflavin + ATP = FMN + ADP + H(+) [RHEA:14357]
